EMBL GEMs Brachybacterium faecium DSM 4810: Oxidative Phosphorylation
Organism: Brachybacterium faecium DSM 4810
15 reactions and 27 genes.
The model file names no subsystems; reactions are grouped by the subsystem or pathway that their identifiers have in BiGG, VMH, KEGG or MetaCyc, so a group may be only a fragment of its pathway.

1. Cytochrome oxidase bd (ubiquinol-8: 2 protons)
   2 H+ [cytosol] + 0.5 O2 [cytosol] + Ubiquinol-8 [cytosol] => H2O [cytosol] + Ubiquinone-8 [cytosol] + 2 H+ [extracellular space]
   Genes: YP_003155238.1 and YP_003155239.1 and YP_003155240.1 and YP_003155241.1

2. D-lactate dehydrogenase
   D-Lactate + Ubiquinone-8 => Pyruvate + Ubiquinol-8  (cytosol)
   Genes: YP_003153973.1

3. Pyruvate oxidase
   H2O + Pyruvate + Ubiquinone-8 => Acetate + CO2 + Ubiquinol-8  (cytosol)
   Genes: YP_003153719.1

4. L-Lactate dehydrogenase (ubiquinone), EC 1.1.2.3
   L-Lactate + Ubiquinone-8 => Pyruvate + Ubiquinol-8  (cytosol)
   Genes: YP_003154634.1 or (YP_003154726.1 and YP_003154727.1 and YP_003154728.1)

5. NADH dehydrogenase (ubiquinone-8 )
   H+ + NADH + Ubiquinone-8 => NAD+ + Ubiquinol-8  (cytosol)
   Genes: YP_003156102.1

6. NADH dehydrogenase (demethylmenaquinone-8 & 0 protons)
   2-Demethylmenaquinone 8 + H+ + NADH => 2-Demethylmenaquinol 8 + NAD+  (cytosol)
   Genes: YP_003156102.1

7. NADPH Quinone Reductase (Ubiquinone-8)
   H+ + NADPH + Ubiquinone-8 => NADP+ + Ubiquinol-8  (cytosol)
   Genes: YP_003155828.1

8. Nitrate reductase (Ubiquinol-8)
   2 H+ [cytosol] + Nitrate [cytosol] + Ubiquinol-8 [cytosol] => H2O [cytosol] + Nitrite [cytosol] + Ubiquinone-8 [cytosol] + 2 H+ [extracellular space]
   Genes: YP_003155275.1 and YP_003155276.1 and YP_003155277.1 and YP_003155278.1

9. QRr
   H+ + NADPH + Ubiquinone => NADP+ + Ubiquinol  (cytosol)
   Genes: YP_003154137.1

10. Thioredoxin reductase (NADPH), EC 1.8.1.9
   H+ + NADPH + Oxidized thioredoxin => NADP+ + Reduced thioredoxin  (cytosol)
   Genes: YP_003153889.1 or YP_003154826.1 or YP_003156537.1

11. CYO1a
   2 H+ [cytosol] + 2 Ferricytochrome c [cytosol] + Ubiquinol [cytosol] => 2 H+ [extracellular space] + 2 Ferrocytochrome c C42H53FeN8O6S2 [cytosol] + Ubiquinone [cytosol]
   Genes: YP_003154837.1 and YP_003154838.1 and YP_003154839.1

12. CYO1b
   0.5 O2 + 2 Ferrocytochrome c C42H53FeN8O6S2 => H2O + 2 Ferricytochrome c  (cytosol)
   Genes: YP_003154833.1 and YP_003154834.1 and YP_003154840.1 and YP_003154947.1

13. L-Lactate dehydrogenase (menaquinone), EC 1.1.2.3
   L-Lactate + Menaquinone 8 => Menaquinol 8 + Pyruvate  (cytosol)
   Genes: YP_003154634.1 or (YP_003154726.1 and YP_003154727.1 and YP_003154728.1)

14. Nitrate reductase (Menaquinol-8)
   2 H+ [cytosol] + Menaquinol 8 [cytosol] + Nitrate [cytosol] => H2O [cytosol] + Menaquinone 8 [cytosol] + Nitrite [cytosol] + 2 H+ [extracellular space]
   Genes: YP_003155275.1 and YP_003155276.1 and YP_003155277.1 and YP_003155278.1

15. NADH dehydrogenase (menaquinone-8 & 0 protons)
   H+ + Menaquinone 8 + NADH => Menaquinol 8 + NAD+  (cytosol)
   Genes: YP_003156102.1

Genes: YP_003154837.1, YP_003154838.1, YP_003154839.1, YP_003154833.1, YP_003154834.1, YP_003154840.1, YP_003154947.1, YP_003155238.1, YP_003155239.1, YP_003155240.1, YP_003155241.1, YP_003153973.1, YP_003154634.1, YP_003154726.1, YP_003154727.1, YP_003154728.1, YP_003156102.1, YP_003155828.1, YP_003155275.1, YP_003155276.1, YP_003155277.1, YP_003155278.1, YP_003153719.1, YP_003154137.1, YP_003153889.1, YP_003154826.1, YP_003156537.1